Organism: Carica papaya
Source: MapMan bin assignment (PLAZA 5.0)

Genes assigned to this bin (2):
- Cpa.g.sc104.108
- Cpa.g.sc249.5

MapMan bin: Carbohydrate metabolism > sucrose metabolism > degradation > invertase activities > acid beta-fructofuranosidase (CWIN)
Identifier: 3.1.4.1.1
Parent bin: Carbohydrate metabolism > sucrose metabolism > degradation > invertase activities
